A KEGG organism pathway
Organism: Olleya sp. Bg11-27 (Prokaryotes > Bacteria > Bacteroidota > Olleya)
Genes are placed on KEGG's reference pathway by orthology. The organism may not use every step.

Reactions
Homogentisate => 4-Maleylacetoacetate. Homogentisate + Oxygen <=> 4-Maleylacetoacetate (R02519, EC 1.13.11.5). Catalysed by homogentisate 1,2-dioxygenase: CW732_01690.
4-Fumarylacetoacetate => Fumarate + Acetoacetate. Acetoacetate + Fumarate <=> 4-Fumarylacetoacetate + H2O (R01364, EC 3.7.1.2). Catalysed by fumarylacetoacetase: fahA (CW732_10655); fumarylacetoacetate (FAA) hydrolase: CW732_11720.
Phenylacetonitrile => Phenylacetic acid. Phenylacetonitrile + 2 H2O <=> Phenylacetic acid + Ammonia (R07855, EC 3.5.5.1). Catalysed by nitrilase: CW732_06465.

Name of this pathway: Styrene degradation - Olleya sp. Bg11-27
KEGG pathway oll00643
Class: Metabolism > Xenobiotics biodegradation and metabolism
